Coenzyme A biosynthesis in Sulfuracidifex tepidarius

Class: Cofactor biosynthesis. Proteins placed by automatic annotation (unreviewed entries).

Sub-pathway: CoA from (R)-pantothenate
Step 3 of 5: phosphopantothenoylcysteine decarboxylase (EC 4.1.1.36); phosphopantothenate--cysteine ligase (CTP) (EC 6.3.2.5). Genes: coaBC (IC006_1846, A0A510E462)
  N-[(R)-4-phosphopantothenoyl]-L-cysteine + H(+) = (R)-4'-phosphopantetheine + CO2 [RHEA:16793]
  (R)-4'-phosphopantothenate + L-cysteine + CTP = N-[(R)-4-phosphopantothenoyl]-L-cysteine + CMP + diphosphate + H(+) [RHEA:19397]

Not placed at a step:
Member: 3-methyl-2-oxobutanoate hydroxymethyltransferase (EC 2.1.2.11). Genes: panB (IC006_2576, A0A510E672)
  (6R)-5,10-methylene-5,6,7,8-tetrahydrofolate + 3-methyl-2-oxobutanoate + H2O = 2-dehydropantoate + (6S)-5,6,7,8-tetrahydrofolate [RHEA:11824]
Member: 4-phosphopantoate--beta-alanine ligase (EC 6.3.2.36). Genes: IC006_2575 (A0A510DZ62)
  (R)-4-phosphopantoate + beta-alanine + ATP = (R)-4'-phosphopantothenate + AMP + diphosphate + H(+) [RHEA:27930]
Member: GTP-dependent dephospho-CoA kinase (EC 2.7.1.237). Genes: IC006_1511 (A0A510DVK1)
  3'-dephospho-CoA + GTP = GDP + CoA + H(+) [RHEA:61156]
